Rnf139
Organism: Mus musculus (translated from human by orthology)
Evidence: text mining, prediction, high-throughput screens or automatic expansion of pathway diagrams; not curated as such by hand
Identifier: A0A0R4J0K8

Text-mined or predicted regulation:
Transcription factors without a cited paper, each regulates transcription of Rnf139: Cebpa, Ctcf, E2f4, Ets1, Foxa1, Tfap2c, Vdr [PAZAR, DoRothEA confidence D]; Egr1 [ENCODE-proximal, PAZAR, DoRothEA confidence D]; Maff, Mafk [ENCODE-proximal]